Organism: Flavobacterium microcysteis. Proteins placed by automatic annotation (unreviewed entries).

Sub-pathway: L-tryptophan from chorismate
Step 2 of 5: anthranilate phosphoribosyltransferase (EC 2.4.2.18). Genes: trpD (FJA49_13325, A0A501Q2Z7)
  N-(5-phospho-beta-D-ribosyl)anthranilate + diphosphate = 5-phospho-alpha-D-ribose 1-diphosphate + anthranilate [RHEA:11768]
Step 3 of 5: phosphoribosylanthranilate isomerase (EC 5.3.1.24). Genes: trpF (FJA49_13315, A0A501Q4T9)
  N-(5-phospho-beta-D-ribosyl)anthranilate = 1-(2-carboxyphenylamino)-1-deoxy-D-ribulose 5-phosphate [RHEA:21540]
Step 4 of 5: indole-3-glycerol-phosphate synthase (EC 4.1.1.48). Genes: trpC (FJA49_13320, A0A501Q2Z1)
  1-(2-carboxyphenylamino)-1-deoxy-D-ribulose 5-phosphate + H(+) = (1S,2R)-1-C-(indol-3-yl)glycerol 3-phosphate + CO2 + H2O [RHEA:23476]
Step 5 of 5: tryptophan synthase (EC 4.2.1.20). Genes: trpB (FJA49_13310, A0A501Q4F6), trpA (FJA49_13305, A0A501Q4V1)
  (1S,2R)-1-C-(indol-3-yl)glycerol 3-phosphate + L-serine = D-glyceraldehyde 3-phosphate + L-tryptophan + H2O [RHEA:10532]

Pathway: L-tryptophan biosynthesis (amino-acid biosynthesis) in Flavobacterium microcysteis.
